Acetyl-CoA biosynthesis in Pollutimonas subterranea

Class: Metabolic intermediate biosynthesis. Proteins placed by automatic annotation (unreviewed entries).

Sub-pathway: acetyl-CoA from acetate
Step 1 of 2: acetate kinase (EC 2.7.2.1). Genes: ackA (CR159_19900, A0A2N4TZC2)
  acetate + ATP = acetyl phosphate + ADP [RHEA:11352]
